One subsystem of Path2Models BMID000000140528, a genome-scale metabolic model of Drosophila erecta: 2 reactions and 15 genes.
The model assigns no subsystems; reactions are grouped by the KEGG pathway of their KEGG reaction, so a group may be only a fragment of its pathway. Arrows are two-way because the pipeline did not curate directions.

- UDP + Peptide beta-D-galactosyl-(1->3)-N-acetyl-alpha-D-galactosaminyl-L-serine <-> MNXM5996 + UDP-alpha-D-galactose in the intracellular. MNXR59959_i (EC 2.4.1.122), encoded by C1GalTA. KEGG R05908.
- UDP + MNXM5996 <-> UDP-N-acetyl-alpha-D-galactosamine + Protein serine in the intracellular. MNXR59958_i (EC 2.4.1.41), encoded by Pgant3 or LOC6555359 or LOC6544320 or Pgant6 or LOC6544319 or Pgant8 or Pgant7 or Pgant1 or Pgant9 or Pgant5 or Pgant2 or LOC6541216 or Pgant4 or Pgant35A. KEGG R05907.

Subsystem: Mucin type O-Glycan biosynthesis